Putrescine biosynthesis via L-ornithine pathway in Chlamydomonas incerta

Class: Amine and polyamine biosynthesis. Proteins placed by automatic annotation (unreviewed entries).

Sub-pathway: putrescine from L-ornithine
Step 1 of 1: ornithine decarboxylase (EC 4.1.1.17). Genes: HXX76_007987 (A0A835VYR8), HXX76_004416 (A0A835W4I7)
  L-ornithine + H(+) = putrescine + CO2 [RHEA:22964]

Not placed at a step:
Other members. Genes: HXX76_007811 (A0A835W1S3)
